Gut microbiome atlas model msp_1640: Propanoate metabolism
Organism: unclassified Bacteroidales [Alistipes] sp. CAG:831 (metagenomic species pangenome msp_1640)
4 reactions.
The model file names no subsystems; reactions are grouped by the subsystem or pathway that their identifiers have in BiGG, VMH, KEGG or MetaCyc, so a group may be only a fragment of its pathway.

1. acetyl-CoA:phosphate acetyltransferase (rxn00670), EC 2.3.1.8
   Phosphate + H+ + Propionyl-CoA ⇌ CoA + Propionyl phosphate  (cytosol)

2. ATP:acetate phosphotransferase (rxn00985), EC 2.7.2.1, 2.7.2.15
   ADP + Propionyl phosphate → ATP + H+ + Propionate  (cytosol)

3. Acetoacetyl-CoA:acetate CoA-transferase (rxn00990), EC 2.8.3.8
   Acetate + Acetoacetyl-CoA ⇌ Acetyl-CoA + Acetoacetate  (cytosol)

4. Propanoyl-CoA:(acceptor) 2,3-oxidoreductase (rxn06691), EC 1.3.99.3
   Propionyl-CoA + Electron-transferring flavoprotein ⇌ Acrylyl-CoA + Reduced electron-transferring flavoprotein  (cytosol)